# Cellular respiration > oxidative phosphorylation > ATP synthase complex > peripheral MF1 subcomplex > subunit gamma

Organism: Beta vulgaris
Source: MapMan bin assignment (PLAZA 5.0)

Genes assigned to this bin (1):
- EL10Ac5g11127

Identifier: 2.4.6.2.3
Parent bin: Cellular respiration > oxidative phosphorylation > ATP synthase complex > peripheral MF1 subcomplex
